Putative Transporters in Streptoalloteichus hindustanus DSM 44523
Subsystem of EMBL GEMs Streptoalloteichus hindustanus DSM 44523, a genome-scale metabolic model of Streptoalloteichus hindustanus DSM 44523. It holds 3 reactions and 2 genes.
The model file names no subsystems; reactions are grouped by the subsystem or pathway that their identifiers have in BiGG, VMH, KEGG or MetaCyc, so a group may be only a fragment of its pathway.

reaction | equation | compartment | EC | gene rule | PMID
D-glucarate transport via proton symport, reversible | D-Glucarate [extracellular space] + H+ [extracellular space] <-> D-Glucarate [cytosol] + H+ [cytosol] | several | - | WP_073481239.1 | -
3-hydroxycinnamic acid transport via proton symport, reversible | 3-hydroxycinnamic acid [extracellular space] + H+ [extracellular space] <-> 3-hydroxycinnamic acid [cytosol] + H+ [cytosol] | several | - | WP_073486533.1 | -
3-(3-hydroxyphenyl)propionate transport via proton symport, reversible | 3-(3-hydroxy-phenyl)propionate [extracellular space] + H+ [extracellular space] <-> 3-(3-hydroxy-phenyl)propionate [cytosol] + H+ [cytosol] | several | - | WP_073486533.1 | -